Glycine cleavage in Candidatus Mycosynbacter amalyticus

Genome GCF_025273655.1 (Other_Bacteria); 1 of 5 orthologous groups present.

- Lpd, Dihydrolipoyl dehydrogenase (COG1249; EC 1.8.1.4): GII36_RS05295 (WP_260763208.1, 459 aa)
Not found in this genome: GcvP1 (COG0403), GcvP2 (COG1003), GcvT (COG0404), GcvH (COG0509)
